Pentose phosphate pathway - Aliisedimentitalea scapharcae
KEGG pathway asca00030
Organism: Aliisedimentitalea scapharcae (Prokaryotes > Bacteria > Alphaproteobacteria > Aliisedimentitalea)
Derived from the reference map by orthology, which does not show that the pathway is active here.
Class: Metabolism > Carbohydrate metabolism

[Pentose phosphate pathway (Pentose phosphate cycle) (module M00004, complete in this genome)]
1) beta-D-Glucose 6-phosphate => D-Glucono-1,5-lactone 6-phosphate. beta-D-Glucose 6-phosphate + NADP+ <=> D-Glucono-1,5-lactone 6-phosphate + NADPH + H+ (R02736, EC 1.1.1.363, 1.1.1.49). Catalysed by glucose-6-phosphate 1-dehydrogenase: zwf (QEZ52_07090), zwf (QEZ52_12270). Alternatively: beta-D-Glucose 6-phosphate + NAD+ <=> D-Glucono-1,5-lactone 6-phosphate + NADH + H+ (R10907, EC 1.1.1.363). Catalysed by glucose-6-phosphate 1-dehydrogenase: zwf.
2) D-Glucono-1,5-lactone 6-phosphate => 6-Phospho-D-gluconate. D-Glucono-1,5-lactone 6-phosphate + H2O <=> 6-Phospho-D-gluconate (R02035, EC 3.1.1.31). Catalysed by 6-phosphogluconolactonase: pgl (QEZ52_12265).
3) 6-Phospho-D-gluconate => D-Ribulose 5-phosphate. 6-Phospho-D-gluconate + NADP+ <=> D-Ribulose 5-phosphate + CO2 + NADPH + H+ (R01528, EC 1.1.1.44). Catalysed by 6-phosphogluconate dehydrogenase: gndA (QEZ52_08635). Alternatively: 6-Phospho-D-gluconate + NAD+ <=> D-Ribulose 5-phosphate + CO2 + NADH + H+ (R10221, EC 1.1.1.343). Catalysed by 6-phosphogluconate dehydrogenase: gndA.
4) D-Ribulose 5-phosphate <=> D-Xylulose 5-phosphate (R01529, EC 5.1.3.1). Catalysed by ribulose-phosphate 3-epimerase: rpe (QEZ52_02595).
5) From the product of step 3: D-Ribulose 5-phosphate <=> D-Ribose 5-phosphate. D-Ribose 5-phosphate <=> D-Ribulose 5-phosphate (R01056, EC 5.3.1.6). Catalysed by ribose 5-phosphate isomerase A: rpiA (QEZ52_18570).
6) D-Ribose 5-phosphate + D-Xylulose 5-phosphate <=> Sedoheptulose 7-phosphate + D-Glyceraldehyde 3-phosphate. Sedoheptulose 7-phosphate + D-Glyceraldehyde 3-phosphate <=> D-Ribose 5-phosphate + D-Xylulose 5-phosphate (R01641, EC 2.2.1.1). Catalysed by transketolase: tkt (QEZ52_09975).
7) Sedoheptulose 7-phosphate + D-Glyceraldehyde 3-phosphate <=> D-Erythrose 4-phosphate + D-Fructose 6-phosphate (R08575, EC 2.2.1.2). Catalysed by transaldolase: fsa (QEZ52_05820), tal (QEZ52_16620).
8) D-Erythrose 4-phosphate + D-Xylulose 5-phosphate <=> D-Fructose 6-phosphate + D-Glyceraldehyde 3-phosphate. D-Fructose 6-phosphate + D-Glyceraldehyde 3-phosphate <=> D-Erythrose 4-phosphate + D-Xylulose 5-phosphate (R01067, EC 2.2.1.1). Catalysed by transketolase: tkt.
9) D-Fructose 6-phosphate <=> alpha-D-Glucose 6-phosphate. alpha-D-Glucose 6-phosphate <=> D-Fructose 6-phosphate (R13199, EC 5.3.1.9). Catalysed by glucose-6-phosphate isomerase: pgi (QEZ52_12260).
10) alpha-D-Glucose 6-phosphate <=> beta-D-Glucose 6-phosphate (R02739, EC 5.3.1.9). Catalysed by glucose-6-phosphate isomerase: pgi.

[Entner-Doudoroff pathway, glucose-6P => glyceraldehyde-3P + pyruvate (module M00008, complete in this genome)]
1) beta-D-Glucose 6-phosphate => D-Glucono-1,5-lactone 6-phosphate. Reaction R02736 (zwf), as in step 1 of module M00004.
2) D-Glucono-1,5-lactone 6-phosphate => 6-Phospho-D-gluconate. Reaction R02035 (pgl), as in step 2 of module M00004.
3) 6-Phospho-D-gluconate => 2-Dehydro-3-deoxy-6-phospho-D-gluconate. 6-Phospho-D-gluconate <=> 2-Dehydro-3-deoxy-6-phospho-D-gluconate + H2O (R02036, EC 4.2.1.12). Catalysed by phosphogluconate dehydratase: edd (QEZ52_07085).
4) 2-Dehydro-3-deoxy-6-phospho-D-gluconate <=> D-Glyceraldehyde 3-phosphate + Pyruvate (R05605, EC 4.1.2.14). Catalysed by 2-dehydro-3-deoxyphosphogluconate aldolase / (4S)-4-hydroxy-2-oxoglutarate aldolase: eda (QEZ52_07080).

[Further reactions]
* D-Fructose 1,6-bisphosphate <=> D-Glyceraldehyde 3-phosphate. D-Fructose 1,6-bisphosphate <=> Glycerone phosphate + D-Glyceraldehyde 3-phosphate (R01068, EC 4.1.2.13). Catalysed by fructose-bisphosphate aldolase, class I: QEZ52_13555.
* D-Ribose 5-phosphate <=> 5-Phospho-alpha-D-ribose 1-diphosphate. ATP + D-Ribose 5-phosphate <=> AMP + 5-Phospho-alpha-D-ribose 1-diphosphate (R01049, EC 2.7.6.1). Catalysed by ribose-phosphate pyrophosphokinase: QEZ52_08190.
* D-Fructose 1,6-bisphosphate => D-Fructose 6-phosphate. D-Fructose 1,6-bisphosphate + H2O <=> D-Fructose 6-phosphate + Orthophosphate (R00762, EC 3.1.3.11). Catalysed by fructose-1,6-bisphosphatase II / sedoheptulose-1,7-bisphosphatase: glpX (QEZ52_13375).
* alpha-D-Glucose 6-phosphate <=> beta-D-Fructose 6-phosphate (R02740, EC 5.3.1.9). Catalysed by glucose-6-phosphate isomerase: pgi.
* D-Glycerate => 2-Phospho-D-glycerate. D-Glycerate + ATP <=> 2-Phospho-D-glycerate + ADP (R08572, EC 2.7.1.165). Catalysed by glycerate 2-kinase: QEZ52_19040.
* D-Glucono-1,5-lactone => D-Gluconic acid. D-Glucono-1,5-lactone + H2O <=> D-Gluconic acid (R01519, EC 3.1.1.17). Catalysed by gluconolactonase: QEZ52_16575.
* D-Ribose <=> D-Ribose 5-phosphate. ATP + D-Ribose <=> ADP + D-Ribose 5-phosphate (R01051, EC 2.7.1.15). Catalysed by ribokinase: QEZ52_01375.
* alpha-D-Ribose 1-phosphate <=> D-Ribose 5-phosphate (R01057, EC 5.4.2.2, 5.4.2.7). Catalysed by phosphopentomutase: QEZ52_15485; phosphomannomutase / phosphoglucomutase: QEZ52_08545.
* 2-Deoxy-D-ribose 1-phosphate <=> 2-Deoxy-D-ribose 5-phosphate (R02749, EC 5.4.2.7). Catalysed by phosphopentomutase: QEZ52_15485.
* 2-Deoxy-D-ribose 5-phosphate <=> D-Glyceraldehyde 3-phosphate. 2-Deoxy-D-ribose 5-phosphate <=> D-Glyceraldehyde 3-phosphate + Acetaldehyde (R01066, EC 4.1.2.4). Catalysed by deoxyribose-phosphate aldolase: deoC (QEZ52_02050).
* Deoxyribose <=> 2-Deoxy-D-ribose 5-phosphate. 2-Deoxy-D-ribose 5-phosphate + ADP <=> Deoxyribose + ATP (R02750, EC 2.7.1.15). Catalysed by ribokinase: QEZ52_01375.
* D-Ribose 1,5-bisphosphate => 5-Phospho-alpha-D-ribose 1-diphosphate. D-Ribose 1,5-bisphosphate + ATP <=> 5-Phospho-alpha-D-ribose 1-diphosphate + ADP (R06836, EC 2.7.4.23). Catalysed by ribose 1,5-bisphosphokinase: phnN (QEZ52_16510).

[Modules complete in this genome]
* Pentose phosphate pathway (Pentose phosphate cycle) (M00004)
* PRPP biosynthesis, ribose-5P => PRPP (M00005)
* Pentose phosphate pathway, oxidative phase, glucose-6P => ribulose-5P (M00006)
* Pentose phosphate pathway, non-oxidative phase, fructose-6P => ribose-5P (M00007)
* Entner-Doudoroff pathway, glucose-6P => glyceraldehyde-3P + pyruvate (M00008)
